A KEGG organism pathway
Organism: Tessaracoccus palaemonis (Prokaryotes > Bacteria > Actinomycetota > Tessaracoccus)
Projected from a reference pathway through KEGG orthologs, so not all of it need apply to this organism.
Only part of this genome's gene assignments is listed here.

Reactions:
Isopenicillin N <=> Penicillin N (R04147, EC 5.1.1.17). Catalysed by isopenicillin-N epimerase: KDB89_13755.
Cephalosporin C => Deacetylcephalosporin C. Cephalosporin C + H2O <=> Deacetylcephalosporin C + Acetate (R03062, EC 3.1.1.41). Catalysed by cephalosporin-C deacetylase: KDB89_13195.

Name of this pathway: Penicillin and cephalosporin biosynthesis - Tessaracoccus palaemonis
KEGG pathway tej00311
Class: Metabolism > Biosynthesis of other secondary metabolites
